Pathway: Lysine biosynthesis - Roseibium porphyridii
KEGG pathway rpop00300
Organism: Roseibium porphyridii (Prokaryotes > Bacteria > Alphaproteobacteria > Roseibium)
Genes are placed on KEGG's reference pathway by orthology. The organism may not use every step.
Class: Metabolism > Amino acid metabolism

Lysine biosynthesis, succinyl-DAP pathway, aspartate => lysine (module M00016, complete in this genome):
Step 1: L-Aspartate => 4-Phospho-L-aspartate. ATP + L-Aspartate <=> ADP + 4-Phospho-L-aspartate (R00480, EC 2.7.2.4). Catalysed by aspartate kinase: K1718_04290.
Step 2: 4-Phospho-L-aspartate => L-Aspartate 4-semialdehyde. L-Aspartate 4-semialdehyde + Orthophosphate + NADP+ <=> 4-Phospho-L-aspartate + NADPH + H+ (R02291, EC 1.2.1.11). Catalysed by aspartate-semialdehyde dehydrogenase: K1718_03930.
Step 3: L-Aspartate 4-semialdehyde => (2S,4S)-4-Hydroxy-2,3,4,5-tetrahydrodipicolinate. L-Aspartate 4-semialdehyde + Pyruvate <=> (2S,4S)-4-Hydroxy-2,3,4,5-tetrahydrodipicolinate + H2O (R10147, EC 4.3.3.7). Catalysed by 4-hydroxy-tetrahydrodipicolinate synthase: dapA (K1718_18945), dapA (K1718_19115), K1718_24125.
Step 4: (2S,4S)-4-Hydroxy-2,3,4,5-tetrahydrodipicolinate => 2,3,4,5-Tetrahydrodipicolinate. 2,3,4,5-Tetrahydrodipicolinate + NAD+ + H2O <=> (2S,4S)-4-Hydroxy-2,3,4,5-tetrahydrodipicolinate + NADH + H+ (R04198, EC 1.17.1.8). Catalysed by 4-hydroxy-tetrahydrodipicolinate reductase: dapB (K1718_26895). Alternatively: 2,3,4,5-Tetrahydrodipicolinate + NADP+ + H2O <=> (2S,4S)-4-Hydroxy-2,3,4,5-tetrahydrodipicolinate + NADPH + H+ (R04199, EC 1.17.1.8). Catalysed by 4-hydroxy-tetrahydrodipicolinate reductase: dapB.
Step 5: 2,3,4,5-Tetrahydrodipicolinate => N-Succinyl-2-L-amino-6-oxoheptanedioate. Succinyl-CoA + 2,3,4,5-Tetrahydrodipicolinate + H2O <=> CoA + N-Succinyl-2-L-amino-6-oxoheptanedioate (R04365, EC 2.3.1.117). Catalysed by 2,3,4,5-tetrahydropyridine-2,6-dicarboxylate N-succinyltransferase: dapD (K1718_24060).
Step 6: N-Succinyl-2-L-amino-6-oxoheptanedioate <=> N-Succinyl-LL-2,6-diaminoheptanedioate. N-Succinyl-LL-2,6-diaminoheptanedioate + 2-Oxoglutarate <=> N-Succinyl-2-L-amino-6-oxoheptanedioate + L-Glutamate (R04475, EC 2.6.1.17). Catalysed by acetylornithine/N-succinyldiaminopimelate aminotransferase: K1718_21725; N-succinyldiaminopimelate aminotransferase: K1718_12245.
Step 7: N-Succinyl-LL-2,6-diaminoheptanedioate => LL-2,6-Diaminoheptanedioate. N-Succinyl-LL-2,6-diaminoheptanedioate + H2O <=> Succinate + LL-2,6-Diaminoheptanedioate (R02734, EC 3.5.1.18). Catalysed by succinyl-diaminopimelate desuccinylase: K1718_19290, dapE (K1718_24070).
Step 8: LL-2,6-Diaminoheptanedioate <=> meso-2,6-Diaminoheptanedioate (R02735, EC 5.1.1.7). Catalysed by diaminopimelate epimerase: dapF (K1718_03155).
Step 9: meso-2,6-Diaminoheptanedioate => L-Lysine. meso-2,6-Diaminoheptanedioate <=> L-Lysine + CO2 (R00451, EC 4.1.1.20). Catalysed by diaminopimelate decarboxylase: lysA (K1718_02590).

Further reactions:
meso-2,6-Diaminoheptanedioate => UDP-N-acetylmuramoyl-L-alanyl-gamma-D-glutamyl-meso-2,6-diaminopimelate. ATP + UDP-N-acetylmuramoyl-L-alanyl-D-glutamate + meso-2,6-Diaminoheptanedioate <=> ADP + Orthophosphate + UDP-N-acetylmuramoyl-L-alanyl-gamma-D-glutamyl-meso-2,6-diaminopimelate (R02788, EC 6.3.2.13). Catalysed by UDP-N-acetylmuramoyl-L-alanyl-D-glutamate--2,6-diaminopimelate ligase: K1718_09855.
UDP-N-acetylmuramoyl-L-alanyl-gamma-D-glutamyl-meso-2,6-diaminopimelate => UDP-N-acetylmuramoyl-L-alanyl-D-glutamyl-6-carboxy-L-lysyl-D-alanyl-D-alanine. ATP + UDP-N-acetylmuramoyl-L-alanyl-gamma-D-glutamyl-meso-2,6-diaminopimelate + D-Alanyl-D-alanine <=> ADP + Orthophosphate + UDP-N-acetylmuramoyl-L-alanyl-D-glutamyl-6-carboxy-L-lysyl-D-alanyl-D-alanine (R04617, EC 6.3.2.10). Catalysed by UDP-N-acetylmuramoyl-tripeptide--D-alanyl-D-alanine ligase: K1718_09860.
L-Homoserine <=> L-Aspartate 4-semialdehyde. L-Homoserine + NAD+ <=> L-Aspartate 4-semialdehyde + NADH + H+ (R01773, EC 1.1.1.3). Catalysed by homoserine dehydrogenase: K1718_16865.
L-Homoserine <=> L-Aspartate 4-semialdehyde. L-Homoserine + NADP+ <=> L-Aspartate 4-semialdehyde + NADPH + H+ (R01775, EC 1.1.1.3). Catalysed by homoserine dehydrogenase: K1718_16865.

Modules complete in this genome:
Lysine biosynthesis, succinyl-DAP pathway, aspartate => lysine (M00016)
